Poly-(R)-3-hydroxybutanoate biosynthesis in Candidatus Thiodictyon syntrophicum

Class: Biopolymer metabolism. Proteins placed by automatic annotation (unreviewed entries).

Other members. Genes: THSYN_06910 (A0A2K8U579), THSYN_06905 (A0A2K8UGH2)
